# Polyamine metabolism > putrescine biosynthesis > plastidial/nuclear pathway > agmatine iminohydrolase

Organism: Arabidopsis thaliana
Source: MapMan bin assignment (MapMan store resource 532)

Genes assigned to this bin (1):
- EMB1873 (porphyromonas-type peptidyl-arginine deiminase family protein)

Identifier: 8.1.1.2
Parent bin: Polyamine metabolism > putrescine biosynthesis > plastidial/nuclear pathway
